L-methionine biosynthesis via de novo pathway in Mitsuokella jalaludinii

Class: Amino-acid biosynthesis. Proteins placed by automatic annotation (unreviewed entries).

Sub-pathway: L-homoserine from L-aspartate
Step 1 of 3: aspartate kinase (EC 2.7.2.4). Genes: lysC (ERS852385_01862, A0A174BDA2)
  L-aspartate + ATP = 4-phospho-L-aspartate + ADP [RHEA:23776]
Step 2 of 3: aspartate-semialdehyde dehydrogenase (EC 1.2.1.11). Genes: asd (ERS852385_00590, A0A173XDF6)
  L-aspartate 4-semialdehyde + phosphate + NADP(+) = 4-phospho-L-aspartate + NADPH + H(+) [RHEA:24284]
Step 3 of 3: homoserine dehydrogenase (EC 1.1.1.3). Genes: hom (ERS852385_01848, A0A174BFM9)
  L-homoserine + NADP(+) = L-aspartate 4-semialdehyde + NADPH + H(+) [RHEA:15761]

Sub-pathway: L-methionine from L-homocysteine (MetH route)
Step 1 of 1: methionine synthase (EC 2.1.1.13). Genes: metH (ERS852385_00555, A0A173XBY5)
  (6S)-5-methyl-5,6,7,8-tetrahydrofolate + L-homocysteine = (6S)-5,6,7,8-tetrahydrofolate + L-methionine [RHEA:11172]

Sub-pathway: O-acetyl-L-homoserine from L-homoserine
Step 1 of 1: homoserine O-acetyltransferase (EC 2.3.1.31). Genes: metA (ERS852385_00937, A0A173YE52)
  L-homoserine + acetyl-CoA = O-acetyl-L-homoserine + CoA [RHEA:13701]
